MapMan bin: Protein biosynthesis > ribosome biogenesis > rRNA biosynthesis > ITS1 rRNA removal
Species: Zea mays
Database: MapMan bin assignment (MapMan store resource 537)
Identifier: 17.1.1.8
Parent bin: Protein biosynthesis > ribosome biogenesis > rRNA biosynthesis
Child terms with annotated genes: Protein biosynthesis > ribosome biogenesis > rRNA biosynthesis > ITS1 rRNA removal > assembly factor (BRIX1) (2); Protein biosynthesis > ribosome biogenesis > rRNA biosynthesis > ITS1 rRNA removal > pre-rRNA cleavage factor (SLX9/SAHY) (7); Protein biosynthesis > ribosome biogenesis > rRNA biosynthesis > ITS1 rRNA removal > pre-rRNA processing endonuclease (NOB1) (2)

Protein biosynthesis > ribosome biogenesis > rRNA biosynthesis > ITS1 rRNA removal > assembly factor (BRIX1) (2):
LOC100216595 LOC100284070

Protein biosynthesis > ribosome biogenesis > rRNA biosynthesis > ITS1 rRNA removal > pre-rRNA cleavage factor (SLX9/SAHY) (7):
- LOC100274065 (uncharacterized LOC100274065)
- LOC100278920 (uncharacterized LOC100278920)
- LOC103628913 (uncharacterized LOC103628913)
- LOC103634341 (uncharacterized LOC103634341)
- LOC103648937 (uncharacterized LOC103648937)
- Zm00001d021855
- Zm00001d053832

Protein biosynthesis > ribosome biogenesis > rRNA biosynthesis > ITS1 rRNA removal > pre-rRNA processing endonuclease (NOB1) (2):
- LOC100276745 (uncharacterized LOC100276745)
- LOC100276770 (uncharacterized LOC100276770)
